One subsystem of EMBL GEMs Actinomyces marimammalium DSM 15383, a genome-scale metabolic model of Actinomyces marimammalium DSM 15383: 3 reactions and 3 genes.
The model file names no subsystems; reactions are grouped by the subsystem or pathway that their identifiers have in BiGG, VMH, KEGG or MetaCyc, so a group may be only a fragment of its pathway.

1. Adenylate kinase (Inorganic triphosphate), EC 2.7.4.3
   AMP + Inorganic triphosphate ⇌ ADP + Diphosphate  (cytosol)
   Genes: WP_075362105.1

2. CTP synthase  NH3, EC 6.3.4.2
   ATP + Ammonium + UTP → ADP + CTP + 2 H+ + Phosphate  (cytosol)
   Genes: WP_075361404.1

3. 5-Methylcytosine aminohydrolase, EC 3.5.4.1
   H+ + H2O + 5-Methylcytosine ⇌ Ammonium + Thymine  (cytosol)
   Genes: WP_075361675.1

Genes: WP_075362105.1, WP_075361404.1, WP_075361675.1

Subsystem: Nucleotide Metabolism